Pyruvate fermentation to lactate in Deinococcus reticulitermitis

Class: Fermentation. Proteins placed by automatic annotation (unreviewed entries).

Sub-pathway: (S)-lactate from pyruvate
Step 1 of 1: L-lactate dehydrogenase (EC 1.1.1.27). Genes: ldh (SAMN04488058_11141, A0A1H7ABK8)
  (S)-lactate + NAD(+) = pyruvate + NADH + H(+) [RHEA:23444]
